AGORA2 Campylobacter rectus RM3267: Thiamine metabolism
Organism: Campylobacter rectus RM3267
11 reactions and 16 genes.

- 5-amino-1-(5-phospho-D-ribosyl)imidazole + H2O -> 4-Amino-5-hydroxymethyl-2-methylpyrimidine + glycolaldehyde + 0.5 O2 + phosphate in the cytosol. 4-amino-5-hydroxymethyl-2-methylpyrimidine synthetase, encoded by g.2258.peg.799.
- 4-Amino-5-hydroxymethyl-2-methylpyrimidine + ATP -> 4-Amino-2-methyl-5-phosphomethylpyrimidine + ADP + H+ in the cytosol. hydroxymethylpyrimidine kinase (ATP) (EC 2.7.1.49), encoded by 553218.4.peg.1312 or 553218.4.peg.282 or 553218.4.peg.59.
- 4-Amino-2-methyl-5-phosphomethylpyrimidine + ATP -> 2-Methyl-4-amino-5-hydroxymethylpyrimidine diphosphate + ADP in the cytosol. phosphomethylpyrimidine kinase (EC 2.7.4.7), encoded by 553218.4.1312_18.peg or 553218.4.282_18.peg or 553218.4.59_18.peg.
- 2-Methyl-4-amino-5-hydroxymethylpyrimidine diphosphate + 4-Methyl-5-(2-phosphoethyl)-thiazole + H+ -> Diphosphate + Thiamin monophosphate in the cytosol. thiamine-phosphate diphosphorylase (EC 2.5.1.3), encoded by 553218.4.peg.1311 or 553218.4.peg.2626.
- ATP + Thiamin monophosphate -> ADP + Thiamine diphosphate in the cytosol. thiamine-phosphate kinase (EC 2.7.4.16), encoded by g.2258.peg.1637.
- 2-Methyl-4-amino-5-hydroxymethylpyrimidine diphosphate + 4-Methyl-5-[2-(phosphonooxy)ethyl]-1,3-thiazole-2-carboxylate + 2 H+ <-> CO2 + Diphosphate + Thiamin monophosphate in the cytosol. Thiamine-phosphate diphosphorylase, encoded by 553218.4.1311_5.peg or 553218.4.2626_5.peg.
- 5-amino-1-(5-phospho-D-ribosyl)imidazole + H2O + NAD+ -> 4-Amino-2-methyl-5-phosphomethylpyrimidine + 2 Formate + 3 H+ + NADH in the cytosol. 4-amino-2-methyl-5-phosphomethylpyrimidine synthetase, encoded by 553218.4.peg.1040.
- 5-amino-1-(5-phospho-D-ribosyl)imidazole + S-Adenosyl-L-methionine -> 4-Amino-2-methyl-5-phosphomethylpyrimidine + carbon monoxide + 5-Deoxyadenosine + Formate + 2 H+ + L-methionine in the cytosol. 4-amino-2-methyl-5-phosphomethylpyrimidine synthetase, encoded by 553218.4.1040_16.peg.
- 1-deoxy-D-xylulose 5-phosphate + Iminoglycine + Thiocarboxy-[ThiS protein] <-> 2-[(2R,5Z)-2-Carboxy-4-methylthiazol-5(2H)-ylidene]ethyl phosphate + 2 H2O + H+ + [ThiS protein] in the cytosol. Thiazole synthase, encoded by 553218.4.2619.peg.
- ATP + L-cysteine + 1-deoxy-D-xylulose 5-phosphate + L-tyrosine -> 4-Hydroxy-benzyl alcohol + 4-Methyl-5-(2-phosphoethyl)-thiazole + L-alanine + AMP + CO2 + H2O + H+ + Diphosphate in the cytosol. thiazole phosphate synthesis, encoded by 553218.4.peg.2619.
- ATP + Thiamin -> ADP + H+ + Thiamin monophosphate in the cytosol. thiamine kinase (EC 2.7.1.89), no gene assigned.